# evm.TU.supercontig_66.19 targets (part 5 of 5)

Organism: Carica papaya
Source: PlantRegMap
Method: promoter scan with the factor's binding motif, no further support

Genes with the motif in their promoter, continued:
evm.TU.supercontig_65.30, evm.TU.supercontig_65.32, evm.TU.supercontig_65.4, evm.TU.supercontig_65.40, evm.TU.supercontig_65.54, evm.TU.supercontig_65.55, evm.TU.supercontig_65.60, evm.TU.supercontig_65.61, evm.TU.supercontig_65.65, evm.TU.supercontig_65.7, evm.TU.supercontig_65.76, evm.TU.supercontig_65.79, evm.TU.supercontig_65.80, evm.TU.supercontig_65.82, evm.TU.supercontig_65.84, evm.TU.supercontig_65.88, evm.TU.supercontig_65.89, evm.TU.supercontig_65.90, evm.TU.supercontig_65.91, evm.TU.supercontig_65.93, evm.TU.supercontig_65.94, evm.TU.supercontig_65.96, evm.TU.supercontig_65.97, evm.TU.supercontig_652.1, evm.TU.supercontig_652.2,
evm.TU.supercontig_658.1, evm.TU.supercontig_66.1, evm.TU.supercontig_66.10, evm.TU.supercontig_66.108, evm.TU.supercontig_66.114, evm.TU.supercontig_66.116, evm.TU.supercontig_66.121, evm.TU.supercontig_66.122, evm.TU.supercontig_66.15, evm.TU.supercontig_66.16, evm.TU.supercontig_66.22, evm.TU.supercontig_66.26, evm.TU.supercontig_66.27, evm.TU.supercontig_66.28, evm.TU.supercontig_66.29, evm.TU.supercontig_66.30, evm.TU.supercontig_66.34, evm.TU.supercontig_66.49, evm.TU.supercontig_66.50, evm.TU.supercontig_66.53, evm.TU.supercontig_66.54, evm.TU.supercontig_66.57, evm.TU.supercontig_66.60, evm.TU.supercontig_66.61, evm.TU.supercontig_66.69,
evm.TU.supercontig_66.7, evm.TU.supercontig_66.76, evm.TU.supercontig_66.8, evm.TU.supercontig_66.82, evm.TU.supercontig_66.86, evm.TU.supercontig_66.88, evm.TU.supercontig_66.9, evm.TU.supercontig_660.1, evm.TU.supercontig_663.2, evm.TU.supercontig_665.1, evm.TU.supercontig_67.16, evm.TU.supercontig_67.19, evm.TU.supercontig_67.22, evm.TU.supercontig_67.29, evm.TU.supercontig_67.32, evm.TU.supercontig_67.37, evm.TU.supercontig_67.38, evm.TU.supercontig_67.39, evm.TU.supercontig_67.59, evm.TU.supercontig_67.60, evm.TU.supercontig_67.63, evm.TU.supercontig_67.72, evm.TU.supercontig_67.75, evm.TU.supercontig_67.77, evm.TU.supercontig_67.78,
evm.TU.supercontig_67.81, evm.TU.supercontig_67.90, evm.TU.supercontig_673.1, evm.TU.supercontig_677.2, evm.TU.supercontig_677.6, evm.TU.supercontig_68.10, evm.TU.supercontig_68.14, evm.TU.supercontig_68.2, evm.TU.supercontig_68.22, evm.TU.supercontig_68.27, evm.TU.supercontig_68.30, evm.TU.supercontig_68.37, evm.TU.supercontig_68.49, evm.TU.supercontig_68.9, evm.TU.supercontig_684.2, evm.TU.supercontig_685.2, evm.TU.supercontig_688.1, evm.TU.supercontig_69.28, evm.TU.supercontig_69.30, evm.TU.supercontig_69.44, evm.TU.supercontig_69.45, evm.TU.supercontig_69.52, evm.TU.supercontig_69.54, evm.TU.supercontig_69.55, evm.TU.supercontig_69.6,
evm.TU.supercontig_69.64, evm.TU.supercontig_69.65, evm.TU.supercontig_69.7, evm.TU.supercontig_69.74, evm.TU.supercontig_69.75, evm.TU.supercontig_69.84, evm.TU.supercontig_69.85, evm.TU.supercontig_69.89, evm.TU.supercontig_69.90, evm.TU.supercontig_69.93, evm.TU.supercontig_69.94, evm.TU.supercontig_69.95, evm.TU.supercontig_69.97, evm.TU.supercontig_694.2, evm.TU.supercontig_698.2, evm.TU.supercontig_7.10, evm.TU.supercontig_7.100, evm.TU.supercontig_7.102, evm.TU.supercontig_7.117, evm.TU.supercontig_7.132, evm.TU.supercontig_7.178, evm.TU.supercontig_7.179, evm.TU.supercontig_7.189, evm.TU.supercontig_7.194, evm.TU.supercontig_7.195,
evm.TU.supercontig_7.2, evm.TU.supercontig_7.218, evm.TU.supercontig_7.224, evm.TU.supercontig_7.229, evm.TU.supercontig_7.230, evm.TU.supercontig_7.24, evm.TU.supercontig_7.242, evm.TU.supercontig_7.259, evm.TU.supercontig_7.268, evm.TU.supercontig_7.269, evm.TU.supercontig_7.30, evm.TU.supercontig_7.31, evm.TU.supercontig_7.40, evm.TU.supercontig_7.43, evm.TU.supercontig_7.45, evm.TU.supercontig_7.53, evm.TU.supercontig_7.71, evm.TU.supercontig_7.85, evm.TU.supercontig_7.88, evm.TU.supercontig_7.97, evm.TU.supercontig_7.99, evm.TU.supercontig_70.100, evm.TU.supercontig_70.101, evm.TU.supercontig_70.105, evm.TU.supercontig_70.11,
evm.TU.supercontig_70.111, evm.TU.supercontig_70.120, evm.TU.supercontig_70.17, evm.TU.supercontig_70.20, evm.TU.supercontig_70.32, evm.TU.supercontig_70.38, evm.TU.supercontig_70.43, evm.TU.supercontig_70.45, evm.TU.supercontig_70.46, evm.TU.supercontig_70.48, evm.TU.supercontig_70.5, evm.TU.supercontig_70.53, evm.TU.supercontig_70.56, evm.TU.supercontig_70.57, evm.TU.supercontig_70.58, evm.TU.supercontig_70.6, evm.TU.supercontig_70.60, evm.TU.supercontig_70.65, evm.TU.supercontig_70.7, evm.TU.supercontig_70.94, evm.TU.supercontig_71.11, evm.TU.supercontig_71.15, evm.TU.supercontig_71.17, evm.TU.supercontig_71.24, evm.TU.supercontig_71.25,
evm.TU.supercontig_71.3, evm.TU.supercontig_71.31, evm.TU.supercontig_71.40, evm.TU.supercontig_71.46, evm.TU.supercontig_71.48, evm.TU.supercontig_71.5, evm.TU.supercontig_71.51, evm.TU.supercontig_71.62, evm.TU.supercontig_71.67, evm.TU.supercontig_710.2, evm.TU.supercontig_72.18, evm.TU.supercontig_72.19, evm.TU.supercontig_72.25, evm.TU.supercontig_72.26, evm.TU.supercontig_72.34, evm.TU.supercontig_72.37, evm.TU.supercontig_72.57, evm.TU.supercontig_72.61, evm.TU.supercontig_72.65, evm.TU.supercontig_720.2, evm.TU.supercontig_728.2, evm.TU.supercontig_73.14, evm.TU.supercontig_73.20, evm.TU.supercontig_73.22, evm.TU.supercontig_73.26,
evm.TU.supercontig_73.27, evm.TU.supercontig_73.3, evm.TU.supercontig_73.33, evm.TU.supercontig_73.36, evm.TU.supercontig_73.43, evm.TU.supercontig_73.49, evm.TU.supercontig_73.55, evm.TU.supercontig_73.61, evm.TU.supercontig_73.65, evm.TU.supercontig_73.69, evm.TU.supercontig_73.73, evm.TU.supercontig_73.74, evm.TU.supercontig_73.75, evm.TU.supercontig_73.86, evm.TU.supercontig_731.1, evm.TU.supercontig_731.2, evm.TU.supercontig_738.2, evm.TU.supercontig_74.15, evm.TU.supercontig_74.16, evm.TU.supercontig_74.18, evm.TU.supercontig_74.23, evm.TU.supercontig_74.25, evm.TU.supercontig_74.32, evm.TU.supercontig_74.33, evm.TU.supercontig_74.36,
evm.TU.supercontig_74.38, evm.TU.supercontig_74.39, evm.TU.supercontig_74.42, evm.TU.supercontig_74.43, evm.TU.supercontig_74.45, evm.TU.supercontig_74.52, evm.TU.supercontig_74.60, evm.TU.supercontig_74.67, evm.TU.supercontig_74.69, evm.TU.supercontig_74.70, evm.TU.supercontig_74.72, evm.TU.supercontig_74.76, evm.TU.supercontig_74.82, evm.TU.supercontig_74.84, evm.TU.supercontig_74.87, evm.TU.supercontig_74.91, evm.TU.supercontig_743.4, evm.TU.supercontig_743.6, evm.TU.supercontig_748.6, evm.TU.supercontig_75.1, evm.TU.supercontig_75.10, evm.TU.supercontig_75.101, evm.TU.supercontig_75.107, evm.TU.supercontig_75.111, evm.TU.supercontig_75.113,
evm.TU.supercontig_75.120, evm.TU.supercontig_75.125, evm.TU.supercontig_75.18, evm.TU.supercontig_75.20, evm.TU.supercontig_75.21, evm.TU.supercontig_75.22, evm.TU.supercontig_75.23, evm.TU.supercontig_75.25, evm.TU.supercontig_75.26, evm.TU.supercontig_75.4, evm.TU.supercontig_75.44, evm.TU.supercontig_75.48, evm.TU.supercontig_75.5, evm.TU.supercontig_75.55, evm.TU.supercontig_75.58, evm.TU.supercontig_75.59, evm.TU.supercontig_75.69, evm.TU.supercontig_75.77, evm.TU.supercontig_75.84, evm.TU.supercontig_75.85, evm.TU.supercontig_75.86, evm.TU.supercontig_75.88, evm.TU.supercontig_75.91, evm.TU.supercontig_75.92, evm.TU.supercontig_754.4,
evm.TU.supercontig_755.1, evm.TU.supercontig_76.10, evm.TU.supercontig_76.13, evm.TU.supercontig_76.37, evm.TU.supercontig_76.38, evm.TU.supercontig_76.4, evm.TU.supercontig_76.6, evm.TU.supercontig_76.60, evm.TU.supercontig_76.61, evm.TU.supercontig_76.62, evm.TU.supercontig_76.8, evm.TU.supercontig_762.1, evm.TU.supercontig_768.1, evm.TU.supercontig_768.4, evm.TU.supercontig_77.1, evm.TU.supercontig_77.102, evm.TU.supercontig_77.18, evm.TU.supercontig_77.2, evm.TU.supercontig_77.26, evm.TU.supercontig_77.32, evm.TU.supercontig_77.33, evm.TU.supercontig_77.38, evm.TU.supercontig_77.39, evm.TU.supercontig_77.41, evm.TU.supercontig_77.47,
evm.TU.supercontig_77.57, evm.TU.supercontig_77.58, evm.TU.supercontig_77.59, evm.TU.supercontig_77.6, evm.TU.supercontig_77.60, evm.TU.supercontig_77.64, evm.TU.supercontig_77.68, evm.TU.supercontig_77.7, evm.TU.supercontig_77.77, evm.TU.supercontig_77.8, evm.TU.supercontig_77.87, evm.TU.supercontig_77.93, evm.TU.supercontig_77.94, evm.TU.supercontig_771.1, evm.TU.supercontig_774.1, evm.TU.supercontig_775.2, evm.TU.supercontig_776.2, evm.TU.supercontig_778.1, evm.TU.supercontig_78.15, evm.TU.supercontig_78.17, evm.TU.supercontig_78.22, evm.TU.supercontig_78.24, evm.TU.supercontig_78.25, evm.TU.supercontig_78.28, evm.TU.supercontig_78.32,
evm.TU.supercontig_78.35, evm.TU.supercontig_78.37, evm.TU.supercontig_78.38, evm.TU.supercontig_78.39, evm.TU.supercontig_78.45, evm.TU.supercontig_78.47, evm.TU.supercontig_78.50, evm.TU.supercontig_78.51, evm.TU.supercontig_78.52, evm.TU.supercontig_78.65, evm.TU.supercontig_78.7, evm.TU.supercontig_78.73, evm.TU.supercontig_78.77, evm.TU.supercontig_78.79, evm.TU.supercontig_78.89, evm.TU.supercontig_78.9, evm.TU.supercontig_78.94, evm.TU.supercontig_78.95, evm.TU.supercontig_782.1, evm.TU.supercontig_787.3, evm.TU.supercontig_79.14, evm.TU.supercontig_79.15, evm.TU.supercontig_79.18, evm.TU.supercontig_79.20, evm.TU.supercontig_79.28,
evm.TU.supercontig_79.48, evm.TU.supercontig_79.56, evm.TU.supercontig_79.57, evm.TU.supercontig_79.6, evm.TU.supercontig_79.64, evm.TU.supercontig_79.7, evm.TU.supercontig_79.8, evm.TU.supercontig_79.9, evm.TU.supercontig_793.1, evm.TU.supercontig_8.100, evm.TU.supercontig_8.108, evm.TU.supercontig_8.109, evm.TU.supercontig_8.111, evm.TU.supercontig_8.114, evm.TU.supercontig_8.116, evm.TU.supercontig_8.123, evm.TU.supercontig_8.124, evm.TU.supercontig_8.13, evm.TU.supercontig_8.138, evm.TU.supercontig_8.14, evm.TU.supercontig_8.140, evm.TU.supercontig_8.141, evm.TU.supercontig_8.154, evm.TU.supercontig_8.159, evm.TU.supercontig_8.160,
evm.TU.supercontig_8.174, evm.TU.supercontig_8.178, evm.TU.supercontig_8.180, evm.TU.supercontig_8.195, evm.TU.supercontig_8.196, evm.TU.supercontig_8.199, evm.TU.supercontig_8.2, evm.TU.supercontig_8.213, evm.TU.supercontig_8.215, evm.TU.supercontig_8.220, evm.TU.supercontig_8.225, evm.TU.supercontig_8.24, evm.TU.supercontig_8.240, evm.TU.supercontig_8.242, evm.TU.supercontig_8.249, evm.TU.supercontig_8.253, evm.TU.supercontig_8.255, evm.TU.supercontig_8.259, evm.TU.supercontig_8.273, evm.TU.supercontig_8.28, evm.TU.supercontig_8.283, evm.TU.supercontig_8.289, evm.TU.supercontig_8.29, evm.TU.supercontig_8.293, evm.TU.supercontig_8.295,
evm.TU.supercontig_8.302, evm.TU.supercontig_8.307, evm.TU.supercontig_8.32, evm.TU.supercontig_8.320, evm.TU.supercontig_8.39, evm.TU.supercontig_8.41, evm.TU.supercontig_8.42, evm.TU.supercontig_8.50, evm.TU.supercontig_8.56, evm.TU.supercontig_8.6, evm.TU.supercontig_8.63, evm.TU.supercontig_8.65, evm.TU.supercontig_8.69, evm.TU.supercontig_8.75, evm.TU.supercontig_8.81, evm.TU.supercontig_8.85, evm.TU.supercontig_8.87, evm.TU.supercontig_8.89, evm.TU.supercontig_8.9, evm.TU.supercontig_8.91, evm.TU.supercontig_8.98, evm.TU.supercontig_80.1, evm.TU.supercontig_80.10, evm.TU.supercontig_80.101, evm.TU.supercontig_80.114,
evm.TU.supercontig_80.116, evm.TU.supercontig_80.12, evm.TU.supercontig_80.123, evm.TU.supercontig_80.127, evm.TU.supercontig_80.130, evm.TU.supercontig_80.18, evm.TU.supercontig_80.19, evm.TU.supercontig_80.21, evm.TU.supercontig_80.24, evm.TU.supercontig_80.26, evm.TU.supercontig_80.29, evm.TU.supercontig_80.50, evm.TU.supercontig_80.55, evm.TU.supercontig_80.56, evm.TU.supercontig_80.57, evm.TU.supercontig_80.79, evm.TU.supercontig_80.81, evm.TU.supercontig_80.87, evm.TU.supercontig_80.90, evm.TU.supercontig_80.92, evm.TU.supercontig_80.93, evm.TU.supercontig_807.1, evm.TU.supercontig_807.4, evm.TU.supercontig_807.5, evm.TU.supercontig_808.3,
evm.TU.supercontig_808.4, evm.TU.supercontig_81.108, evm.TU.supercontig_81.115, evm.TU.supercontig_81.118, evm.TU.supercontig_81.12, evm.TU.supercontig_81.124, evm.TU.supercontig_81.126, evm.TU.supercontig_81.128, evm.TU.supercontig_81.129, evm.TU.supercontig_81.130, evm.TU.supercontig_81.134, evm.TU.supercontig_81.137, evm.TU.supercontig_81.139, evm.TU.supercontig_81.140, evm.TU.supercontig_81.143, evm.TU.supercontig_81.145, evm.TU.supercontig_81.148, evm.TU.supercontig_81.156, evm.TU.supercontig_81.161, evm.TU.supercontig_81.162, evm.TU.supercontig_81.168, evm.TU.supercontig_81.20, evm.TU.supercontig_81.21, evm.TU.supercontig_81.24, evm.TU.supercontig_81.29,
evm.TU.supercontig_81.45, evm.TU.supercontig_81.5, evm.TU.supercontig_81.52, evm.TU.supercontig_81.59, evm.TU.supercontig_81.60, evm.TU.supercontig_81.62, evm.TU.supercontig_81.7, evm.TU.supercontig_81.8, evm.TU.supercontig_81.85, evm.TU.supercontig_81.89, evm.TU.supercontig_81.9, evm.TU.supercontig_81.91, evm.TU.supercontig_810.5, evm.TU.supercontig_818.1, evm.TU.supercontig_818.2, evm.TU.supercontig_82.12, evm.TU.supercontig_82.14, evm.TU.supercontig_82.23, evm.TU.supercontig_82.27, evm.TU.supercontig_82.3, evm.TU.supercontig_82.39, evm.TU.supercontig_82.41, evm.TU.supercontig_82.42, evm.TU.supercontig_82.43, evm.TU.supercontig_82.56,
evm.TU.supercontig_82.57, evm.TU.supercontig_82.58, evm.TU.supercontig_82.62, evm.TU.supercontig_82.63, evm.TU.supercontig_82.71, evm.TU.supercontig_82.78, evm.TU.supercontig_826.1, evm.TU.supercontig_827.1, evm.TU.supercontig_828.2, evm.TU.supercontig_83.12, evm.TU.supercontig_83.13, evm.TU.supercontig_83.18, evm.TU.supercontig_83.20, evm.TU.supercontig_83.22, evm.TU.supercontig_83.26, evm.TU.supercontig_83.29, evm.TU.supercontig_83.38, evm.TU.supercontig_83.4, evm.TU.supercontig_83.41, evm.TU.supercontig_83.43, evm.TU.supercontig_83.45, evm.TU.supercontig_83.51, evm.TU.supercontig_83.58, evm.TU.supercontig_83.74, evm.TU.supercontig_83.8,
evm.TU.supercontig_83.80, evm.TU.supercontig_83.81, evm.TU.supercontig_83.83, evm.TU.supercontig_83.9, evm.TU.supercontig_83.93, evm.TU.supercontig_831.1, evm.TU.supercontig_836.1, evm.TU.supercontig_836.2, evm.TU.supercontig_838.1, evm.TU.supercontig_84.100, evm.TU.supercontig_84.101, evm.TU.supercontig_84.113, evm.TU.supercontig_84.118, evm.TU.supercontig_84.12, evm.TU.supercontig_84.120, evm.TU.supercontig_84.123, evm.TU.supercontig_84.14, evm.TU.supercontig_84.18, evm.TU.supercontig_84.20, evm.TU.supercontig_84.23, evm.TU.supercontig_84.25, evm.TU.supercontig_84.28, evm.TU.supercontig_84.42, evm.TU.supercontig_84.43, evm.TU.supercontig_84.51,
evm.TU.supercontig_84.65, evm.TU.supercontig_84.73, evm.TU.supercontig_84.79, evm.TU.supercontig_84.8, evm.TU.supercontig_84.83, evm.TU.supercontig_84.87, evm.TU.supercontig_84.9, evm.TU.supercontig_84.90, evm.TU.supercontig_84.91, evm.TU.supercontig_84.93, evm.TU.supercontig_84.98, evm.TU.supercontig_84.99, evm.TU.supercontig_844.1, evm.TU.supercontig_845.2, evm.TU.supercontig_847.1, evm.TU.supercontig_85.103, evm.TU.supercontig_85.110, evm.TU.supercontig_85.122, evm.TU.supercontig_85.123, evm.TU.supercontig_85.126, evm.TU.supercontig_85.131, evm.TU.supercontig_85.133, evm.TU.supercontig_85.14, evm.TU.supercontig_85.28, evm.TU.supercontig_85.30,
evm.TU.supercontig_85.31, evm.TU.supercontig_85.36, evm.TU.supercontig_85.38, evm.TU.supercontig_85.39, evm.TU.supercontig_85.41, evm.TU.supercontig_85.48, evm.TU.supercontig_85.56, evm.TU.supercontig_85.59, evm.TU.supercontig_85.60, evm.TU.supercontig_85.61, evm.TU.supercontig_85.7, evm.TU.supercontig_85.81, evm.TU.supercontig_85.83, evm.TU.supercontig_85.93, evm.TU.supercontig_85.96, evm.TU.supercontig_850.1, evm.TU.supercontig_854.3, evm.TU.supercontig_856.2, evm.TU.supercontig_856.3, evm.TU.supercontig_858.1, evm.TU.supercontig_86.17, evm.TU.supercontig_86.25, evm.TU.supercontig_86.44, evm.TU.supercontig_86.50, evm.TU.supercontig_86.54,
evm.TU.supercontig_86.60, evm.TU.supercontig_86.67, evm.TU.supercontig_86.77, evm.TU.supercontig_861.1, evm.TU.supercontig_862.2, evm.TU.supercontig_863.1, evm.TU.supercontig_863.2, evm.TU.supercontig_866.1, evm.TU.supercontig_867.1, evm.TU.supercontig_867.2, evm.TU.supercontig_87.1, evm.TU.supercontig_87.109, evm.TU.supercontig_87.2, evm.TU.supercontig_87.21, evm.TU.supercontig_87.22, evm.TU.supercontig_87.23, evm.TU.supercontig_87.25, evm.TU.supercontig_87.29, evm.TU.supercontig_87.45, evm.TU.supercontig_87.51, evm.TU.supercontig_87.59, evm.TU.supercontig_87.6, evm.TU.supercontig_87.63, evm.TU.supercontig_87.66, evm.TU.supercontig_87.68,
evm.TU.supercontig_87.7, evm.TU.supercontig_87.71, evm.TU.supercontig_87.89, evm.TU.supercontig_87.93, evm.TU.supercontig_87.98, evm.TU.supercontig_875.2, evm.TU.supercontig_877.1, evm.TU.supercontig_88.13, evm.TU.supercontig_88.16, evm.TU.supercontig_88.19, evm.TU.supercontig_88.3, evm.TU.supercontig_88.40, evm.TU.supercontig_88.43, evm.TU.supercontig_88.50, evm.TU.supercontig_88.51, evm.TU.supercontig_88.58, evm.TU.supercontig_880.3, evm.TU.supercontig_880.4, evm.TU.supercontig_887.2, evm.TU.supercontig_89.1, evm.TU.supercontig_89.11, evm.TU.supercontig_89.12, evm.TU.supercontig_89.23, evm.TU.supercontig_89.24, evm.TU.supercontig_89.38,
evm.TU.supercontig_89.39, evm.TU.supercontig_89.46, evm.TU.supercontig_89.48, evm.TU.supercontig_89.51, evm.TU.supercontig_89.57, evm.TU.supercontig_89.59, evm.TU.supercontig_89.61, evm.TU.supercontig_89.64, evm.TU.supercontig_89.65, evm.TU.supercontig_89.70, evm.TU.supercontig_89.73, evm.TU.supercontig_89.74, evm.TU.supercontig_89.8, evm.TU.supercontig_897.1, evm.TU.supercontig_897.2, evm.TU.supercontig_899.2, evm.TU.supercontig_9.103, evm.TU.supercontig_9.104, evm.TU.supercontig_9.116, evm.TU.supercontig_9.130, evm.TU.supercontig_9.132, evm.TU.supercontig_9.138, evm.TU.supercontig_9.139, evm.TU.supercontig_9.142, evm.TU.supercontig_9.144,
evm.TU.supercontig_9.146, evm.TU.supercontig_9.147, evm.TU.supercontig_9.152, evm.TU.supercontig_9.154, evm.TU.supercontig_9.171, evm.TU.supercontig_9.186, evm.TU.supercontig_9.189, evm.TU.supercontig_9.19, evm.TU.supercontig_9.192, evm.TU.supercontig_9.195, evm.TU.supercontig_9.201, evm.TU.supercontig_9.203, evm.TU.supercontig_9.210, evm.TU.supercontig_9.214, evm.TU.supercontig_9.215, evm.TU.supercontig_9.217, evm.TU.supercontig_9.223, evm.TU.supercontig_9.224, evm.TU.supercontig_9.228, evm.TU.supercontig_9.230, evm.TU.supercontig_9.233, evm.TU.supercontig_9.236, evm.TU.supercontig_9.237, evm.TU.supercontig_9.24, evm.TU.supercontig_9.25,
evm.TU.supercontig_9.250, evm.TU.supercontig_9.251, evm.TU.supercontig_9.257, evm.TU.supercontig_9.26, evm.TU.supercontig_9.262, evm.TU.supercontig_9.279, evm.TU.supercontig_9.295, evm.TU.supercontig_9.297, evm.TU.supercontig_9.300, evm.TU.supercontig_9.301, evm.TU.supercontig_9.305, evm.TU.supercontig_9.306, evm.TU.supercontig_9.316, evm.TU.supercontig_9.322, evm.TU.supercontig_9.329, evm.TU.supercontig_9.339, evm.TU.supercontig_9.348, evm.TU.supercontig_9.349, evm.TU.supercontig_9.353, evm.TU.supercontig_9.356, evm.TU.supercontig_9.357, evm.TU.supercontig_9.36, evm.TU.supercontig_9.368, evm.TU.supercontig_9.382, evm.TU.supercontig_9.383,
evm.TU.supercontig_9.39, evm.TU.supercontig_9.41, evm.TU.supercontig_9.64, evm.TU.supercontig_9.75, evm.TU.supercontig_9.78, evm.TU.supercontig_9.88, evm.TU.supercontig_9.89, evm.TU.supercontig_9.99, evm.TU.supercontig_90.10, evm.TU.supercontig_90.11, evm.TU.supercontig_90.15, evm.TU.supercontig_90.18, evm.TU.supercontig_90.22, evm.TU.supercontig_90.25, evm.TU.supercontig_90.30, evm.TU.supercontig_90.31, evm.TU.supercontig_90.35, evm.TU.supercontig_90.41, evm.TU.supercontig_90.5, evm.TU.supercontig_90.54, evm.TU.supercontig_90.58, evm.TU.supercontig_90.61, evm.TU.supercontig_90.62, evm.TU.supercontig_90.68, evm.TU.supercontig_90.8,
evm.TU.supercontig_903.1, evm.TU.supercontig_903.2, evm.TU.supercontig_904.2, evm.TU.supercontig_904.6, evm.TU.supercontig_905.1, evm.TU.supercontig_905.2, evm.TU.supercontig_91.10, evm.TU.supercontig_91.12, evm.TU.supercontig_91.14, evm.TU.supercontig_91.26, evm.TU.supercontig_91.28, evm.TU.supercontig_91.31, evm.TU.supercontig_91.32, evm.TU.supercontig_91.33, evm.TU.supercontig_91.37, evm.TU.supercontig_91.47, evm.TU.supercontig_91.5, evm.TU.supercontig_91.53, evm.TU.supercontig_91.63, evm.TU.supercontig_91.73, evm.TU.supercontig_91.80, evm.TU.supercontig_91.81, evm.TU.supercontig_91.82, evm.TU.supercontig_911.2, evm.TU.supercontig_912.2,
evm.TU.supercontig_912.3, evm.TU.supercontig_918.1, evm.TU.supercontig_919.1, evm.TU.supercontig_92.101, evm.TU.supercontig_92.104, evm.TU.supercontig_92.105, evm.TU.supercontig_92.109, evm.TU.supercontig_92.119, evm.TU.supercontig_92.120, evm.TU.supercontig_92.16, evm.TU.supercontig_92.24, evm.TU.supercontig_92.31, evm.TU.supercontig_92.38, evm.TU.supercontig_92.51, evm.TU.supercontig_92.55, evm.TU.supercontig_92.62, evm.TU.supercontig_92.63, evm.TU.supercontig_92.65, evm.TU.supercontig_92.69, evm.TU.supercontig_92.80, evm.TU.supercontig_92.81, evm.TU.supercontig_92.82, evm.TU.supercontig_92.87, evm.TU.supercontig_92.88, evm.TU.supercontig_92.98,
evm.TU.supercontig_925.1, evm.TU.supercontig_927.2, evm.TU.supercontig_928.1, evm.TU.supercontig_93.19, evm.TU.supercontig_93.28, evm.TU.supercontig_93.29, evm.TU.supercontig_93.34, evm.TU.supercontig_93.4, evm.TU.supercontig_93.6, evm.TU.supercontig_93.7, evm.TU.supercontig_932.1, evm.TU.supercontig_939.2, evm.TU.supercontig_94.13, evm.TU.supercontig_94.23, evm.TU.supercontig_94.3, evm.TU.supercontig_94.32, evm.TU.supercontig_94.43, evm.TU.supercontig_94.49, evm.TU.supercontig_94.53, evm.TU.supercontig_94.55, evm.TU.supercontig_94.79, evm.TU.supercontig_94.80, evm.TU.supercontig_941.1, evm.TU.supercontig_943.1, evm.TU.supercontig_943.4,
evm.TU.supercontig_949.1, evm.TU.supercontig_949.2, evm.TU.supercontig_949.3, evm.TU.supercontig_95.13, evm.TU.supercontig_95.14, evm.TU.supercontig_95.20, evm.TU.supercontig_95.37, evm.TU.supercontig_95.42, evm.TU.supercontig_95.49, evm.TU.supercontig_95.5, evm.TU.supercontig_95.56, evm.TU.supercontig_95.57, evm.TU.supercontig_95.6, evm.TU.supercontig_95.75, evm.TU.supercontig_95.76, evm.TU.supercontig_95.78, evm.TU.supercontig_95.79, evm.TU.supercontig_952.1, evm.TU.supercontig_954.1, evm.TU.supercontig_954.2, evm.TU.supercontig_954.4, evm.TU.supercontig_958.1, evm.TU.supercontig_96.15, evm.TU.supercontig_96.16, evm.TU.supercontig_96.17,
evm.TU.supercontig_96.24, evm.TU.supercontig_96.28, evm.TU.supercontig_96.29, evm.TU.supercontig_96.3, evm.TU.supercontig_96.33, evm.TU.supercontig_96.40, evm.TU.supercontig_96.41, evm.TU.supercontig_96.42, evm.TU.supercontig_96.45, evm.TU.supercontig_96.61, evm.TU.supercontig_96.64, evm.TU.supercontig_96.73, evm.TU.supercontig_97.107, evm.TU.supercontig_97.12, evm.TU.supercontig_97.18, evm.TU.supercontig_97.24, evm.TU.supercontig_97.25, evm.TU.supercontig_97.29, evm.TU.supercontig_97.41, evm.TU.supercontig_97.46, evm.TU.supercontig_97.51, evm.TU.supercontig_97.59, evm.TU.supercontig_97.6, evm.TU.supercontig_97.7, evm.TU.supercontig_97.78,
evm.TU.supercontig_97.86, evm.TU.supercontig_97.87, evm.TU.supercontig_97.90, evm.TU.supercontig_97.93, evm.TU.supercontig_97.96, evm.TU.supercontig_971.1, evm.TU.supercontig_973.2, evm.TU.supercontig_974.2, evm.TU.supercontig_98.10, evm.TU.supercontig_98.14, evm.TU.supercontig_98.15, evm.TU.supercontig_98.3, evm.TU.supercontig_98.5, evm.TU.supercontig_98.51, evm.TU.supercontig_98.6, evm.TU.supercontig_98.67, evm.TU.supercontig_98.68, evm.TU.supercontig_98.69, evm.TU.supercontig_98.7, evm.TU.supercontig_983.1, evm.TU.supercontig_989.1, evm.TU.supercontig_99.10, evm.TU.supercontig_99.16, evm.TU.supercontig_99.18, evm.TU.supercontig_99.2,
evm.TU.supercontig_99.20, evm.TU.supercontig_99.24, evm.TU.supercontig_99.3, evm.TU.supercontig_99.30, evm.TU.supercontig_99.36, evm.TU.supercontig_99.43, evm.TU.supercontig_99.45, evm.TU.supercontig_99.49, evm.TU.supercontig_99.5, evm.TU.supercontig_99.50, evm.TU.supercontig_991.1, evm.TU.supercontig_991.2, evm.TU.supercontig_993.1, evm.TU.supercontig_994.2, evm.TU.supercontig_996.2, evm.TU.supercontig_998.3, evm.TU.supercontig_999.5, gevm.TU.contig_24415.4, gevm.TU.contig_24415.8, gevm.TU.contig_24967.5, gevm.TU.contig_25049.4, gevm.TU.contig_25049.5, gevm.TU.contig_25723.1, gevm.TU.contig_25723.3, gevm.TU.contig_26005.1,
gevm.TU.contig_26005.2, gevm.TU.contig_26340.1, gevm.TU.contig_26343.1, gevm.TU.contig_26343.3, gevm.TU.contig_26343.6, gevm.TU.contig_26396.2, gevm.TU.contig_26556.1, gevm.TU.contig_26638.4, gevm.TU.contig_26687.3, gevm.TU.contig_26718.3, gevm.TU.contig_26789.5, gevm.TU.contig_26951.2, gevm.TU.contig_27001.5, gevm.TU.contig_27379.1, gevm.TU.contig_27379.2, gevm.TU.contig_27491.1, gevm.TU.contig_27573.2, gevm.TU.contig_27582.3, gevm.TU.contig_27606.2, gevm.TU.contig_27842.3, gevm.TU.contig_28082.1, gevm.TU.contig_28125.3, gevm.TU.contig_28125.4, gevm.TU.contig_28289.1, gevm.TU.contig_28289.2,
gevm.TU.contig_28384.1, gevm.TU.contig_28384.2, gevm.TU.contig_28389.3, gevm.TU.contig_28448.3, gevm.TU.contig_28448.4, gevm.TU.contig_28481.2, gevm.TU.contig_28509.1, gevm.TU.contig_28586.4, gevm.TU.contig_28770.1, gevm.TU.contig_28852.1, gevm.TU.contig_28877.1, gevm.TU.contig_28877.3, gevm.TU.contig_28899.1, gevm.TU.contig_29031.1, gevm.TU.contig_29044.1, gevm.TU.contig_29045.1, gevm.TU.contig_29045.3, gevm.TU.contig_29104.2, gevm.TU.contig_29128.3, gevm.TU.contig_29144.1, gevm.TU.contig_29173.1, gevm.TU.contig_29182.2, gevm.TU.contig_29302.1, gevm.TU.contig_29408.1, gevm.TU.contig_29408.2,
gevm.TU.contig_29746.2, gevm.TU.contig_29936.3, gevm.TU.contig_29989.1, gevm.TU.contig_30095.1, gevm.TU.contig_30210.2, gevm.TU.contig_30279.1, gevm.TU.contig_30289.2, gevm.TU.contig_30366.1, gevm.TU.contig_30366.2, gevm.TU.contig_30627.2, gevm.TU.contig_30628.1, gevm.TU.contig_30677.1, gevm.TU.contig_30677.2, gevm.TU.contig_30701.1, gevm.TU.contig_30743.1, gevm.TU.contig_30789.1, gevm.TU.contig_30793.3, gevm.TU.contig_30825.1, gevm.TU.contig_30908.1, gevm.TU.contig_30912.2, gevm.TU.contig_31068.3, gevm.TU.contig_31274.1, gevm.TU.contig_31274.2, gevm.TU.contig_31432.2, gevm.TU.contig_31444.2,
gevm.TU.contig_31450.1, gevm.TU.contig_31478.1, gevm.TU.contig_31481.2, gevm.TU.contig_31684.2, gevm.TU.contig_31787.1, gevm.TU.contig_31827.1, gevm.TU.contig_31827.3, gevm.TU.contig_31884.2, gevm.TU.contig_31932.2, gevm.TU.contig_32101.2, gevm.TU.contig_32484.2, gevm.TU.contig_32558.1, gevm.TU.contig_32558.2, gevm.TU.contig_32619.1, gevm.TU.contig_32619.2, gevm.TU.contig_32694.1, gevm.TU.contig_32888.1, gevm.TU.contig_32888.2, gevm.TU.contig_32899.2, gevm.TU.contig_32972.1, gevm.TU.contig_33188.1, gevm.TU.contig_33197.2, gevm.TU.contig_33276.2, gevm.TU.contig_33276.3, gevm.TU.contig_33332.1,
gevm.TU.contig_33332.2, gevm.TU.contig_33360.2, gevm.TU.contig_33378.2, gevm.TU.contig_33393.1, gevm.TU.contig_33457.2, gevm.TU.contig_33510.2, gevm.TU.contig_33664.1, gevm.TU.contig_33705.2, gevm.TU.contig_34058.2, gevm.TU.contig_34091.2, gevm.TU.contig_34167.1, gevm.TU.contig_34456.2, gevm.TU.contig_34675.2, gevm.TU.contig_34774.2, gevm.TU.contig_34934.1, gevm.TU.contig_34985.1, gevm.TU.contig_34985.2, gevm.TU.contig_35011.1, gevm.TU.contig_35192.1, gevm.TU.contig_35192.2, gevm.TU.contig_35233.1, gevm.TU.contig_35233.2, gevm.TU.contig_35303.1, gevm.TU.contig_35303.2, gevm.TU.contig_35333.1,
gevm.TU.contig_35589.2, gevm.TU.contig_35984.3, gevm.TU.contig_36505.1, gevm.TU.contig_36505.2, gevm.TU.contig_36520.1, gevm.TU.contig_36520.2, gevm.TU.contig_36578.1, gevm.TU.contig_36787.1, gevm.TU.contig_36787.2, gevm.TU.contig_37061.2, gevm.TU.contig_38404.1, gevm.TU.contig_38404.2, gevm.TU.contig_38884.1, gevm.TU.contig_40023.1, gevm.TU.contig_40341.2, gevm.TU.contig_40499.1, gevm.TU.contig_40499.2, gevm.TU.contig_40543.2, gevm.TU.contig_40664.2, gevm.TU.contig_40739.1, gevm.TU.contig_41853.2, gevm.TU.contig_43512.2, gevm.TU.contig_44301.1, gevm.TU.contig_44306.1, gevm.TU.contig_44337.1,
gevm.TU.contig_44697.2, gevm.TU.contig_47772.1
